Organism: Zea mays CML322
Source: MaizeGDB_E2P2_CML322 E2P2 pathway table (computationally predicted pathway/genome database)

Reaction steps:
1. β-carotene + dioxygen => all-trans-10'-apo-β-carotenal + β-ionone (EC 1.13.11.71)
   no enzyme is linked to this step in the database
2. all-trans-10'-apo-β-carotenal + dioxygen => 13-apo-β-carotenone + (2E,4E,6E)-4-methylocta-2,4,6-trienedial (EC 1.13.11.70)
   enzyme: all-trans-10'-apo-beta-carotenal 13,14-cleaving dioxygenase, encoded by Zm00025ab158650
3. all-trans-lycopene + 2 dioxygen => 4,9-dimethyldodeca-2,4,6,8,10-pentaene-1,12-dial + 2 pseudoionone
   no enzyme is linked to this step in the database
4. all-trans-lycopene + 2 dioxygen => 4,9,13-trimethyltetradeca-2,4,6,8,10,12-hexaene-1,14-dial + pseudoionone + geranial
   no enzyme is linked to this step in the database
5. all-trans-lycopene + 2 dioxygen => pseudoionone + 4,8,13-trimethylhexadeca-heptaenedial + sulcatone
   no enzyme is linked to this step in the database
6. zeaxanthin + 2 dioxygen => crocetin dialdehyde + 2 (3S)-3-hydroxycyclocitral (EC 1.14.99.42)
   no enzyme is linked to this step in the database
7. all-trans-lycopene + 2 dioxygen => 2 sulcatone + bixin aldehyde (EC 1.13.12)
   no enzyme is linked to this step in the database
8. violaxanthin + 2 dioxygen => 2 5,6-epoxy-3-hydroxy-9-apo-β-caroten-9-one + 4,9-dimethyldodeca-2,4,6,8,10-pentaene-1,12-dial (EC 1.13.11)
   no enzyme is linked to this step in the database
9. zeaxanthin + 2 dioxygen => 2 3-hydroxy-β-ionone + 4,9-dimethyldodeca-2,4,6,8,10-pentaene-1,12-dial (EC 1.14.99)
   no enzyme is linked to this step in the database
10. lutein + 2 dioxygen => 3-hydroxy-β-ionone + 3-hydroxy-9-apo-δ-caroten-9-one + 4,9-dimethyldodeca-2,4,6,8,10-pentaene-1,12-dial (EC 1.13.11)
   no enzyme is linked to this step in the database
11. β-carotene + 2 dioxygen => 2 β-ionone + 4,9-dimethyldodeca-2,4,6,8,10-pentaene-1,12-dial (EC 1.13.11)
   no enzyme is linked to this step in the database

Genes (1): Zm00025ab158650

The pathway described above is: carotenoid cleavage

Identifier: PWY-6806
Synonyms: carotenoid degradation; apocarotenoid biosynthesis
Pathway class: Metabolic Clusters; Terpenoid Degradation
Evidence in the reference record: experimental
References: PMID 11316814, 19120446, 15342640

Summary (from the reference record of this pathway):
Carotenoid cleavage dioxygenases (CCD) catalyze the oxidative cleavage of C-C double-bonds in carotenoids forming apocarotenoids [PMID 16616608, 20670614]. Apocarotenoids is a diverse class of compounds that play important physiological roles. For example, vitamin A (retinol and retinal) is required for vision in animals, abscisic acid is required for seed development in plants, and many small volatile aroma compounds such as beta-ionone give the characteristic of fruits and flowers. Some CCDs recognize specific carotenoid substrates, whereas others act upon a broad range of substrates. Some cleave specific double bonds while others can cleave double bonds at different positions. So far the best characterized plant CCDs include CCD1, CCD4, CCD7, CCD8, ZCD and LCD. CCD1 and CCD4 have been isolated from a number of plant species [PMID 11316814, 19264332, 15584954, 19120446, 18611853]. They generally show promiscuity in choice of substrates. For example, the rice CCD1, like the Arabidopsis CCD1, cleaves both linear and cyclic carotenoids at the 9,10 and 9',10' positions. In addition, the rice CCD1 also cleaves 5',6' and 7',8' double bonds in combination with cleavage at the 9,10 double bond [PMID 19120446]. The Arabidopsis CCD7 catalyzes a specific asymmetric 9,10-cleavage of beta-carotene to produce beta-ionone (C13) and 10'-apo-beta-carotenal (C27) [PMID 15342640]. 10'-apo-beta-carotenal is further cleaved by CCD8 [PMID 15342640]. ZCD from Crocus sativus is a zeaxanthin-specific CCD that cleaves 7,8(7',8') double bonds [PMID 12509521]. LCD from Bixa orellana is a lycopene-specific CCD that recognizes 5,6(5',6') double bonds [PMID 12829782]. Besides CCDs, Nine-cis-epoxy-carotenoid dioxygenases (NCEDs) is another enzyme class that catalyzes the oxidative cleavage of carotenoids. They specifically cleave the 11,12(11',12') double bond of 9-cis-violaxanthin or 9-cis-neoxanthin which leads to the synthesis of abscisic acid in plants [PMID 11532178].
